A KEGG organism pathway
Organism: Thiomonas intermedia (Prokaryotes > Bacteria > Betaproteobacteria > Thiomonas)
Derived from the reference map by orthology, which does not show that the pathway is active here.

[Reactions]
- 3-Chloro-2-methyldienelactone => 3-Chloro-2-methylmaleylacetate. 3-Chloro-2-methyldienelactone + H2O <=> 3-Chloro-2-methylmaleylacetate (R09220, EC 3.1.1.45). Catalysed by carboxymethylenebutenolidase: Tint_1623.
- 2-Chloro-5-methyl-cis-dienelactone => 2-Chloro-5-methylmaleylacetate. 2-Chloro-5-methyl-cis-dienelactone + H2O <=> 2-Chloro-5-methylmaleylacetate (R09222, EC 3.1.1.45). Catalysed by carboxymethylenebutenolidase: Tint_1623.

This pathway is Toluene degradation - Thiomonas intermedia.
KEGG pathway tin00623
Class: Metabolism > Xenobiotics biodegradation and metabolism
